A KEGG organism pathway
Organism: Paenibacillus macerans (Prokaryotes > Bacteria > Bacilli > Paenibacillus)
Genes are placed on KEGG's reference pathway by orthology. The organism may not use every step.
Only part of this genome's gene assignments is listed here.

Reactions
* Acetoacetyl-CoA => Acetyl-CoA. 2 Acetyl-CoA <=> CoA + Acetoacetyl-CoA (R00238, EC 2.3.1.9). Catalysed by acetyl-CoA C-acetyltransferase: LMZ02_11975, LMZ02_26900.
* Enzyme N6-(dihydrolipoyl)lysine => Enzyme N6-(lipoyl)lysine. Enzyme N6-(dihydrolipoyl)lysine + NAD+ <=> Enzyme N6-(lipoyl)lysine + NADH + H+ (R07618, EC 1.8.1.4). Catalysed by dihydrolipoyl dehydrogenase: lpdA (LMZ02_20385), lpdA (LMZ02_25115).
* Acetoacetate + Butanoyl-CoA => Acetoacetyl-CoA. Butanoyl-CoA + Acetoacetate <=> Butanoic acid + Acetoacetyl-CoA (R01365, EC 2.8.3.9). Catalysed by acetate CoA/acetoacetate CoA-transferase alpha subunit: atoD (LMZ02_11965), LMZ02_26910; acetate CoA/acetoacetate CoA-transferase beta subunit: LMZ02_11970, LMZ02_26915.

The pathway described above: Lysine degradation - Paenibacillus macerans
KEGG pathway pmae00310
Class: Metabolism > Amino acid metabolism
